Riboflavin biosynthesis in Peptoniphilus indolicus ATCC 29427

Class: Cofactor biosynthesis. Proteins placed by automatic annotation (unreviewed entries).

Sub-pathway: 2-hydroxy-3-oxobutyl phosphate from D-ribulose 5-phosphate
Step 1 of 1: 3,4-dihydroxy-2-butanone-4-phosphate synthase (EC 4.1.99.12); GTP cyclohydrolase II (EC 3.5.4.25). Genes: ribAB (HMPREF9129_1284, G4D4F4)
  D-ribulose 5-phosphate = (2S)-2-hydroxy-3-oxobutyl phosphate + formate + H(+) [RHEA:18457]
  GTP + 4 H2O = 2,5-diamino-6-hydroxy-4-(5-phosphoribosylamino)-pyrimidine + formate + 2 phosphate + 3 H(+) [RHEA:23704]

Sub-pathway: 5-amino-6-(D-ribitylamino)uracil from GTP
Step 2 of 4: diaminohydroxyphosphoribosylaminopyrimidine deaminase (EC 3.5.4.26); 5-amino-6-(5-phosphoribosylamino)uracil reductase (EC 1.1.1.193). Genes: ribD (HMPREF9129_1282, G4D4F2)
  2,5-diamino-6-hydroxy-4-(5-phosphoribosylamino)-pyrimidine + H2O + H(+) = 5-amino-6-(5-phospho-D-ribosylamino)uracil + NH4(+) [RHEA:21868]
  5-amino-6-(5-phospho-D-ribitylamino)uracil + NADP(+) = 5-amino-6-(5-phospho-D-ribosylamino)uracil + NADPH + H(+) [RHEA:17845]

Sub-pathway: riboflavin from 2-hydroxy-3-oxobutyl phosphate and 5-amino-6-(D-ribitylamino)uracil
Step 1 of 2: 6,7-dimethyl-8-ribityllumazine synthase (EC 2.5.1.78). Genes: ribH (HMPREF9129_1285, G4D4F5)
  (2S)-2-hydroxy-3-oxobutyl phosphate + 5-amino-6-(D-ribitylamino)uracil = 6,7-dimethyl-8-(1-D-ribityl)lumazine + phosphate + 2 H2O + H(+) [RHEA:26152]
